A KEGG organism pathway
Organism: Candidatus Fukatsuia symbiotica (Prokaryotes > Bacteria > Enterobacteria > Fukatsuia)
Genes are placed on KEGG's reference pathway by orthology. The organism may not use every step.

[Reaction sequence 1]
(1) Malonyl-[acyl-carrier protein] => Malonyl-[acp] methyl ester. S-Adenosyl-L-methionine + Malonyl-[acyl-carrier protein] <=> S-Adenosyl-L-homocysteine + Malonyl-[acp] methyl ester (R09543, EC 2.1.1.197). Catalysed by malonyl-CoA O-methyltransferase: bioC (CCS41_09405).
(2) Malonyl-[acp] methyl ester => 3-Ketoglutaryl-[acp] methyl ester. Malonyl-[acp] methyl ester + Malonyl-[acyl-carrier protein] <=> 3-Ketoglutaryl-[acp] methyl ester + CO2 + Acyl-carrier protein (R10115, EC 2.3.1.179, 2.3.1.41). Catalysed by 3-oxoacyl-[acyl-carrier-protein] synthase I: CCS41_05230; 3-oxoacyl-[acyl-carrier-protein] synthase II: fabF (CCS41_11540).
(3) 3-Ketoglutaryl-[acp] methyl ester => 3-Hydroxyglutaryl-[acp] methyl ester. 3-Ketoglutaryl-[acp] methyl ester + NADPH + H+ <=> 3-Hydroxyglutaryl-[acp] methyl ester + NADP+ (R10116, EC 1.1.1.100). Catalysed by 3-oxoacyl-[acyl-carrier protein] reductase: CCS41_13890, fabG (CCS41_11530).
(4) 3-Hydroxyglutaryl-[acp] methyl ester => Enoylglutaryl-[acp] methyl ester. 3-Hydroxyglutaryl-[acp] methyl ester <=> Enoylglutaryl-[acp] methyl ester + H2O (R10117, EC 4.2.1.59). Catalysed by 3-hydroxyacyl-[acyl-carrier-protein] dehydratase: fabZ (CCS41_12105).
(5) Enoylglutaryl-[acp] methyl ester => Glutaryl-[acp] methyl ester. Enoylglutaryl-[acp] methyl ester + NADPH + H+ <=> Glutaryl-[acp] methyl ester + NADP+ (R10118, EC 1.3.1.10). Catalysed by enoyl-[acyl-carrier protein] reductase I: CCS41_07600.
(6) Glutaryl-[acp] methyl ester => 3-Ketopimeloyl-[acp] methyl ester. Glutaryl-[acp] methyl ester + Malonyl-[acyl-carrier protein] <=> 3-Ketopimeloyl-[acp] methyl ester + CO2 + Acyl-carrier protein (R10119, EC 2.3.1.179, 2.3.1.41). Catalysed by 3-oxoacyl-[acyl-carrier-protein] synthase I: CCS41_05230; 3-oxoacyl-[acyl-carrier-protein] synthase II: fabF.
(7) 3-Ketopimeloyl-[acp] methyl ester => 3-Hydroxypimeloyl-[acp] methyl ester. 3-Ketopimeloyl-[acp] methyl ester + NADPH + H+ <=> 3-Hydroxypimeloyl-[acp] methyl ester + NADP+ (R10120, EC 1.1.1.100). Catalysed by 3-oxoacyl-[acyl-carrier protein] reductase: CCS41_13890, fabG.
(8) 3-Hydroxypimeloyl-[acp] methyl ester => Enoylpimeloyl-[acp] methyl ester. 3-Hydroxypimeloyl-[acp] methyl ester <=> Enoylpimeloyl-[acp] methyl ester + H2O (R10121, EC 4.2.1.59). Catalysed by 3-hydroxyacyl-[acyl-carrier-protein] dehydratase: fabZ.
(9) Enoylpimeloyl-[acp] methyl ester => Pimeloyl-[acyl-carrier protein] methyl ester. Enoylpimeloyl-[acp] methyl ester + NADPH + H+ <=> Pimeloyl-[acyl-carrier protein] methyl ester + NADP+ (R10122, EC 1.3.1.10). Catalysed by enoyl-[acyl-carrier protein] reductase I: CCS41_07600.
(10) Pimeloyl-[acyl-carrier protein] methyl ester => Pimeloyl-[acyl-carrier protein]. Pimeloyl-[acyl-carrier protein] methyl ester + H2O <=> Pimeloyl-[acyl-carrier protein] + Methanol (R09725, EC 3.1.1.85). Catalysed by pimeloyl-[acyl-carrier protein] methyl ester esterase: bioH (CCS41_04860).

[Reaction sequence 2 (genes listed for only part of it)]
(1) Pimeloyl-[acyl-carrier protein] => 8-Amino-7-oxononanoate. Pimeloyl-[acyl-carrier protein] + L-Alanine <=> 8-Amino-7-oxononanoate + Acyl-carrier protein + CO2 (R10124, EC 2.3.1.47). Catalysed by 8-amino-7-oxononanoate synthase: bioF (CCS41_09400).
(2) New starting compound: Pimeloyl-CoA => 8-Amino-7-oxononanoate. Pimeloyl-CoA + L-Alanine <=> 8-Amino-7-oxononanoate + CoA + CO2 (R03210, EC 2.3.1.47). Catalysed by 8-amino-7-oxononanoate synthase: bioF.
(3) 8-Amino-7-oxononanoate => 7,8-Diaminononanoate. S-Adenosyl-L-methionine + 8-Amino-7-oxononanoate <=> S-Adenosyl-4-methylthio-2-oxobutanoate + 7,8-Diaminononanoate (R03231, EC 2.6.1.62). Catalysed by adenosylmethionine---8-amino-7-oxononanoate aminotransferase: CCS41_09390.
(4) 7,8-Diaminononanoate => Dethiobiotin. ATP + 7,8-Diaminononanoate + CO2 <=> ADP + Orthophosphate + Dethiobiotin (R03182, EC 6.3.3.3). Catalysed by dethiobiotin synthetase: CCS41_09410.
(5) Dethiobiotin => Biotin. Reaction R01078. No gene is listed for this step.

[Further reactions]
  8-Amino-7-(carboxyamino)nonanoate => Dethiobiotin. 8-Amino-7-(carboxyamino)nonanoate + ATP <=> Dethiobiotin + ADP + Orthophosphate (R12934, EC 6.3.3.3). Catalysed by dethiobiotin synthetase: CCS41_09410.
  Biotin => Biotinyl-5'-AMP. ATP + Biotin <=> Diphosphate + Biotinyl-5'-AMP (R01074, EC 6.3.4.15). Catalysed by BirA family transcriptional regulator, biotin operon repressor / biotin---[acetyl-CoA-carboxylase] ligase: CCS41_10755.
  Biotinyl-5'-AMP => Holo-[carboxylase]. Biotinyl-5'-AMP + Apo-[carboxylase] <=> AMP + Holo-[carboxylase] (R05145, EC 6.3.4.15). Catalysed by BirA family transcriptional regulator, biotin operon repressor / biotin---[acetyl-CoA-carboxylase] ligase: CCS41_10755.

This pathway is Biotin metabolism - Candidatus Fukatsuia symbiotica.
KEGG pathway fsm00780
Class: Metabolism > Metabolism of cofactors and vitamins

[Modules complete in this genome]
  Pimeloyl-ACP biosynthesis, BioC-BioH pathway, malonyl-ACP => pimeloyl-ACP (M00572)
